MapMan bin: External stimuli response > symbiont > symbiosis signalling pathway > CCaMK-IPD3 kinase complex > component IPD3/CYCLOPS
Species: Solanum lycopersicum
Database: MapMan bin assignment (PLAZA 5.0)
Identifier: 26.10.1.5.2
Parent bin: External stimuli response > symbiont > symbiosis signalling pathway > CCaMK-IPD3 kinase complex

Genes assigned to this bin (1):
- Rmc (CYCLOPS/IPD3-like protein)
